Pathway: Fatty acid biosynthesis - Paraburkholderia sp. SOS3
KEGG pathway para00061
Organism: Paraburkholderia sp. SOS3 (Prokaryotes > Bacteria > Betaproteobacteria > Paraburkholderia)
The steps and any description are KEGG's general ones. This genome's genes are matched to them by orthology.
Only part of this genome's gene assignments is listed here.
Class: Metabolism > Lipid metabolism

Fatty acid biosynthesis, elongation (module M00083, complete in this genome):
1. Acetyl-[acyl-carrier protein] + Malonyl-[acyl-carrier protein] => Acetoacetyl-[acp]. Acetyl-[acyl-carrier protein] + Malonyl-[acyl-carrier protein] <=> Acetoacetyl-[acp] + CO2 + Acyl-carrier protein (R04355, EC 2.3.1.179, 2.3.1.41). Catalysed by 3-oxoacyl-[acyl-carrier-protein] synthase I: BTO02_15885, BTO02_15905; 3-oxoacyl-[acyl-carrier-protein] synthase II: BTO02_15245, BTO02_15890.
2. Acetoacetyl-[acp] <=> (3R)-3-Hydroxybutanoyl-[acyl-carrier protein]. (3R)-3-Hydroxybutanoyl-[acyl-carrier protein] + NADP+ <=> Acetoacetyl-[acp] + NADPH + H+ (R04533, EC 1.1.1.100). Catalysed by 3-oxoacyl-[acyl-carrier protein] reductase: BTO02_00400, BTO02_02825, BTO02_04960, BTO02_06485, fabG (BTO02_07875), BTO02_14565, fabG (BTO02_15255), BTO02_15895, BTO02_24805, BTO02_24810, BTO02_26170, BTO02_27890, BTO02_28000, BTO02_31875.
3. (3R)-3-Hydroxybutanoyl-[acyl-carrier protein] <=> But-2-enoyl-[acyl-carrier protein]. (3R)-3-Hydroxybutanoyl-[acyl-carrier protein] <=> But-2-enoyl-[acyl-carrier protein] + H2O (R04428, EC 4.2.1.59). Catalysed by 3-hydroxyacyl-[acyl-carrier-protein] dehydratase: BTO02_09845.
4. But-2-enoyl-[acyl-carrier protein] <=> Butyryl-[acp]. Butyryl-[acp] + NAD+ <=> But-2-enoyl-[acyl-carrier protein] + NADH + H+ (R04429, EC 1.3.1.9). Catalysed by enoyl-[acyl-carrier protein] reductase I: BTO02_09455, BTO02_29805. Alternatively: Butyryl-[acp] + NADP+ <=> But-2-enoyl-[acyl-carrier protein] + NADPH + H+ (R04430, EC 1.3.1.10). Catalysed by enoyl-[acyl-carrier protein] reductase I: BTO02_09455, BTO02_29805.
5. Butyryl-[acp] + Malonyl-[acyl-carrier protein] => 3-Oxohexanoyl-[acp]. Butyryl-[acp] + Malonyl-[acyl-carrier protein] <=> 3-Oxohexanoyl-[acp] + CO2 + Acyl-carrier protein (R04952, EC 2.3.1.179, 2.3.1.41). Catalysed by 3-oxoacyl-[acyl-carrier-protein] synthase I: BTO02_15885, BTO02_15905; 3-oxoacyl-[acyl-carrier-protein] synthase II: BTO02_15245, BTO02_15890.
6. 3-Oxohexanoyl-[acp] <=> (3R)-3-Hydroxyhexanoyl-[acyl-carrier protein]. (3R)-3-Hydroxyhexanoyl-[acyl-carrier protein] + NADP+ <=> 3-Oxohexanoyl-[acp] + NADPH + H+ (R04953, EC 1.1.1.100). Catalysed by 3-oxoacyl-[acyl-carrier protein] reductase: BTO02_00400, BTO02_02825, BTO02_04960, BTO02_06485, fabG, BTO02_14565, BTO02_15895, BTO02_24805, BTO02_24810, BTO02_26170, BTO02_27890, BTO02_28000, BTO02_31875.
7. (3R)-3-Hydroxyhexanoyl-[acyl-carrier protein] <=> trans-Hex-2-enoyl-[acp]. (3R)-3-Hydroxyhexanoyl-[acyl-carrier protein] <=> trans-Hex-2-enoyl-[acp] + H2O (R04954, EC 4.2.1.59). Catalysed by 3-hydroxyacyl-[acyl-carrier-protein] dehydratase: BTO02_09845.
8. trans-Hex-2-enoyl-[acp] <=> Hexanoyl-[acp]. Hexanoyl-[acp] + NAD+ <=> trans-Hex-2-enoyl-[acp] + NADH + H+ (R04955, EC 1.3.1.9). Catalysed by enoyl-[acyl-carrier protein] reductase I: BTO02_09455, BTO02_29805. Alternatively: Hexanoyl-[acp] + NADP+ <=> trans-Hex-2-enoyl-[acp] + NADPH + H+ (R04956, EC 1.3.1.10). Catalysed by enoyl-[acyl-carrier protein] reductase I: BTO02_09455, BTO02_29805.
9. Hexanoyl-[acp] + Malonyl-[acyl-carrier protein] => 3-Oxooctanoyl-[acp]. Hexanoyl-[acp] + Malonyl-[acyl-carrier protein] <=> 3-Oxooctanoyl-[acp] + CO2 + Acyl-carrier protein (R04957, EC 2.3.1.179, 2.3.1.41). Catalysed by 3-oxoacyl-[acyl-carrier-protein] synthase I: BTO02_15885, BTO02_15905; 3-oxoacyl-[acyl-carrier-protein] synthase II: BTO02_15245, BTO02_15890.
10. 3-Oxooctanoyl-[acp] <=> (3R)-3-Hydroxyoctanoyl-[acyl-carrier protein]. (3R)-3-Hydroxyoctanoyl-[acyl-carrier protein] + NADP+ <=> 3-Oxooctanoyl-[acp] + NADPH + H+ (R04536, EC 1.1.1.100). Catalysed by 3-oxoacyl-[acyl-carrier protein] reductase: BTO02_00400, BTO02_02825, BTO02_04960, BTO02_06485, fabG, BTO02_14565, BTO02_15895, BTO02_24805, BTO02_24810, BTO02_26170, BTO02_27890, BTO02_28000, BTO02_31875.
11. (3R)-3-Hydroxyoctanoyl-[acyl-carrier protein] <=> trans-Oct-2-enoyl-[acp]. (3R)-3-Hydroxyoctanoyl-[acyl-carrier protein] <=> trans-Oct-2-enoyl-[acp] + H2O (R04537, EC 4.2.1.59). Catalysed by 3-hydroxyacyl-[acyl-carrier-protein] dehydratase: BTO02_09845.
12. trans-Oct-2-enoyl-[acp] <=> Octanoyl-[acp]. Octanoyl-[acp] + NAD+ <=> trans-Oct-2-enoyl-[acp] + NADH + H+ (R04958, EC 1.3.1.9). Catalysed by enoyl-[acyl-carrier protein] reductase I: BTO02_09455, BTO02_29805. Alternatively: Octanoyl-[acp] + NADP+ <=> trans-Oct-2-enoyl-[acp] + NADPH + H+ (R04959, EC 1.3.1.10). Catalysed by enoyl-[acyl-carrier protein] reductase I: BTO02_09455, BTO02_29805.
13. Octanoyl-[acp] + Malonyl-[acyl-carrier protein] => 3-Oxodecanoyl-[acp]. Octanoyl-[acp] + Malonyl-[acyl-carrier protein] <=> 3-Oxodecanoyl-[acp] + CO2 + Acyl-carrier protein (R04960, EC 2.3.1.179, 2.3.1.41). Catalysed by 3-oxoacyl-[acyl-carrier-protein] synthase I: BTO02_15885, BTO02_15905; 3-oxoacyl-[acyl-carrier-protein] synthase II: BTO02_15245, BTO02_15890.
14. 3-Oxodecanoyl-[acp] <=> (3R)-3-Hydroxydecanoyl-[acyl-carrier protein]. (3R)-3-Hydroxydecanoyl-[acyl-carrier protein] + NADP+ <=> 3-Oxodecanoyl-[acp] + NADPH (R04534, EC 1.1.1.100). Catalysed by 3-oxoacyl-[acyl-carrier protein] reductase: BTO02_00400, BTO02_02825, BTO02_04960, BTO02_06485, fabG, BTO02_14565, BTO02_15895, BTO02_24805, BTO02_24810, BTO02_26170, BTO02_27890, BTO02_28000, BTO02_31875.
15. (3R)-3-Hydroxydecanoyl-[acyl-carrier protein] <=> trans-Dec-2-enoyl-[acp]. (3R)-3-Hydroxydecanoyl-[acyl-carrier protein] <=> trans-Dec-2-enoyl-[acp] + H2O (R04535, EC 4.2.1.59). Catalysed by 3-hydroxyacyl-[acyl-carrier-protein] dehydratase: BTO02_09845.
16. trans-Dec-2-enoyl-[acp] <=> Decanoyl-[acp]. Decanoyl-[acp] + NAD+ <=> trans-Dec-2-enoyl-[acp] + NADH + H+ (R04961, EC 1.3.1.9). Catalysed by enoyl-[acyl-carrier protein] reductase I: BTO02_09455, BTO02_29805. Alternatively: Decanoyl-[acp] + NADP+ <=> trans-Dec-2-enoyl-[acp] + NADPH + H+ (R04962, EC 1.3.1.10). Catalysed by enoyl-[acyl-carrier protein] reductase I: BTO02_09455, BTO02_29805.
17. Decanoyl-[acp] + Malonyl-[acyl-carrier protein] => 3-Oxododecanoyl-[acp]. Decanoyl-[acp] + Malonyl-[acyl-carrier protein] <=> 3-Oxododecanoyl-[acp] + CO2 + Acyl-carrier protein (R04963, EC 2.3.1.179, 2.3.1.41). Catalysed by 3-oxoacyl-[acyl-carrier-protein] synthase I: BTO02_15885, BTO02_15905; 3-oxoacyl-[acyl-carrier-protein] synthase II: BTO02_15245, BTO02_15890.
18. 3-Oxododecanoyl-[acp] <=> (3R)-3-Hydroxydodecanoyl-[acyl-carrier protein]. (3R)-3-Hydroxydodecanoyl-[acyl-carrier protein] + NADP+ <=> 3-Oxododecanoyl-[acp] + NADPH + H+ (R04964, EC 1.1.1.100). Catalysed by 3-oxoacyl-[acyl-carrier protein] reductase: BTO02_00400, BTO02_02825, BTO02_04960, BTO02_06485, fabG, BTO02_14565, BTO02_15895, BTO02_24805, BTO02_24810, BTO02_26170, BTO02_27890, BTO02_28000, BTO02_31875.
19. (3R)-3-Hydroxydodecanoyl-[acyl-carrier protein] <=> trans-Dodec-2-enoyl-[acp]. (3R)-3-Hydroxydodecanoyl-[acyl-carrier protein] <=> trans-Dodec-2-enoyl-[acp] + H2O (R04965, EC 4.2.1.59). Catalysed by 3-hydroxyacyl-[acyl-carrier-protein] dehydratase: BTO02_09845.
20. trans-Dodec-2-enoyl-[acp] <=> Dodecanoyl-[acyl-carrier protein]. Dodecanoyl-[acyl-carrier protein] + NAD+ <=> trans-Dodec-2-enoyl-[acp] + NADH + H+ (R04724, EC 1.3.1.9). Catalysed by enoyl-[acyl-carrier protein] reductase I: BTO02_09455, BTO02_29805. Alternatively: Dodecanoyl-[acyl-carrier protein] + NADP+ <=> trans-Dodec-2-enoyl-[acp] + NADPH + H+ (R04725, EC 1.3.1.10). Catalysed by enoyl-[acyl-carrier protein] reductase I: BTO02_09455, BTO02_29805.
21. Dodecanoyl-[acyl-carrier protein] + Malonyl-[acyl-carrier protein] => 3-Oxotetradecanoyl-[acp]. Dodecanoyl-[acyl-carrier protein] + Malonyl-[acyl-carrier protein] <=> 3-Oxotetradecanoyl-[acp] + CO2 + Acyl-carrier protein (R04726, EC 2.3.1.179, 2.3.1.41). Catalysed by 3-oxoacyl-[acyl-carrier-protein] synthase I: BTO02_15885, BTO02_15905; 3-oxoacyl-[acyl-carrier-protein] synthase II: BTO02_15245, BTO02_15890.
22. 3-Oxotetradecanoyl-[acp] <=> (3R)-3-Hydroxytetradecanoyl-[acyl-carrier protein]. (3R)-3-Hydroxytetradecanoyl-[acyl-carrier protein] + NADP+ <=> 3-Oxotetradecanoyl-[acp] + NADPH + H+ (R04566, EC 1.1.1.100). Catalysed by 3-oxoacyl-[acyl-carrier protein] reductase: BTO02_00400, BTO02_02825, BTO02_04960, BTO02_06485, fabG, BTO02_14565, BTO02_15895, BTO02_24805, BTO02_24810, BTO02_26170, BTO02_27890, BTO02_28000, BTO02_31875.
23. (3R)-3-Hydroxytetradecanoyl-[acyl-carrier protein] <=> trans-Tetradec-2-enoyl-[acp]. (3R)-3-Hydroxytetradecanoyl-[acyl-carrier protein] <=> trans-Tetradec-2-enoyl-[acp] + H2O (R04568, EC 4.2.1.59). Catalysed by 3-hydroxyacyl-[acyl-carrier-protein] dehydratase: BTO02_09845.
24. trans-Tetradec-2-enoyl-[acp] <=> Tetradecanoyl-[acp]. Tetradecanoyl-[acp] + NAD+ <=> trans-Tetradec-2-enoyl-[acp] + NADH + H+ (R04966, EC 1.3.1.9). Catalysed by enoyl-[acyl-carrier protein] reductase I: BTO02_09455, BTO02_29805. Alternatively: Tetradecanoyl-[acp] + NADP+ <=> trans-Tetradec-2-enoyl-[acp] + NADPH + H+ (R04967, EC 1.3.1.10). Catalysed by enoyl-[acyl-carrier protein] reductase I: BTO02_09455, BTO02_29805.
25. Tetradecanoyl-[acp] + Malonyl-[acyl-carrier protein] => 3-Oxohexadecanoyl-[acp]. Tetradecanoyl-[acp] + Malonyl-[acyl-carrier protein] <=> 3-Oxohexadecanoyl-[acp] + CO2 + Acyl-carrier protein (R04968, EC 2.3.1.179, 2.3.1.41). Catalysed by 3-oxoacyl-[acyl-carrier-protein] synthase I: BTO02_15885, BTO02_15905; 3-oxoacyl-[acyl-carrier-protein] synthase II: BTO02_15245, BTO02_15890.
26. 3-Oxohexadecanoyl-[acp] <=> (3R)-3-Hydroxypalmitoyl-[acyl-carrier protein]. (3R)-3-Hydroxypalmitoyl-[acyl-carrier protein] + NADP+ <=> 3-Oxohexadecanoyl-[acp] + NADPH + H+ (R04543, EC 1.1.1.100). Catalysed by 3-oxoacyl-[acyl-carrier protein] reductase: BTO02_00400, BTO02_02825, BTO02_04960, BTO02_06485, fabG, BTO02_14565, BTO02_15895, BTO02_24805, BTO02_24810, BTO02_26170, BTO02_27890, BTO02_28000, BTO02_31875.
27. (3R)-3-Hydroxypalmitoyl-[acyl-carrier protein] <=> trans-Hexadec-2-enoyl-[acp]. (3R)-3-Hydroxypalmitoyl-[acyl-carrier protein] <=> trans-Hexadec-2-enoyl-[acp] + H2O (R04544, EC 4.2.1.59). Catalysed by 3-hydroxyacyl-[acyl-carrier-protein] dehydratase: BTO02_09845.
28. trans-Hexadec-2-enoyl-[acp] <=> Hexadecanoyl-[acp]. Hexadecanoyl-[acp] + NAD+ <=> trans-Hexadec-2-enoyl-[acp] + NADH + H+ (R04969, EC 1.3.1.9). Catalysed by enoyl-[acyl-carrier protein] reductase I: BTO02_09455, BTO02_29805. Alternatively: Hexadecanoyl-[acp] + NADP+ <=> trans-Hexadec-2-enoyl-[acp] + NADPH + H+ (R04970, EC 1.3.1.10). Catalysed by enoyl-[acyl-carrier protein] reductase I: BTO02_09455, BTO02_29805.

Fatty acid biosynthesis, initiation (module M00082, partly present):
1. Acetyl-CoA <=> Malonyl-CoA. ATP + Acetyl-CoA + HCO3- <=> ADP + Orthophosphate + Malonyl-CoA (R00742, EC 6.4.1.2). Catalysed by acetyl-CoA carboxylase, biotin carboxylase subunit: BTO02_18085; acetyl-CoA carboxylase carboxyl transferase subunit alpha: BTO02_09430; acetyl-CoA carboxylase carboxyl transferase subunit beta: BTO02_20475.
2. Malonyl-CoA => Malonyl-[acyl-carrier protein]. Malonyl-CoA + Acyl-carrier protein <=> CoA + Malonyl-[acyl-carrier protein] (R01626, EC 2.3.1.39). Catalysed by [acyl-carrier-protein] S-malonyltransferase: BTO02_15260.
3. From the substrate of step 1: Acetyl-CoA => Acetyl-[acyl-carrier protein]. Reaction R01624.
4. Acetyl-[acyl-carrier protein] + Malonyl-[acyl-carrier protein] => Acetoacetyl-[acp]. Reaction R04355 (BTO02_15885, BTO02_15905, BTO02_15245, BTO02_15890), as in step 1 of module M00083.
* Alternative to steps 3-4: Acetyl-CoA + Malonyl-[acyl-carrier protein] => Acetoacetyl-[acp]. Acetyl-CoA + Malonyl-[acyl-carrier protein] <=> Acetoacetyl-[acp] + CoA + CO2 (R10707, EC 2.3.1.180). Catalysed by 3-oxoacyl-[acyl-carrier-protein] synthase III: BTO02_15265, BTO02_25430, BTO02_32575.

Further reactions:
* Hexadecanoic acid => Palmitoyl-CoA. ATP + Hexadecanoic acid + CoA <=> AMP + Palmitoyl-CoA + Diphosphate (R01280, EC 6.2.1.3). Catalysed by long-chain-fatty-acid---CoA ligase: BTO02_13220, BTO02_18380, BTO02_23375, BTO02_30340.
* Acyl-[acyl-carrier protein] + Malonyl-[acyl-carrier protein] => 3-Oxoacyl-[acyl-carrier protein]. Acyl-[acyl-carrier protein] + Malonyl-[acyl-carrier protein] <=> 3-Oxoacyl-[acyl-carrier protein] + CO2 + Acyl-carrier protein (R02768, EC 2.3.1.179, 2.3.1.41). Catalysed by 3-oxoacyl-[acyl-carrier-protein] synthase I: BTO02_15885, BTO02_15905; 3-oxoacyl-[acyl-carrier-protein] synthase II: BTO02_15245, BTO02_15890.
* 3-Oxoacyl-[acyl-carrier protein] <=> (3R)-3-Hydroxyacyl-[acyl-carrier protein]. (3R)-3-Hydroxyacyl-[acyl-carrier protein] + NADP+ <=> 3-Oxoacyl-[acyl-carrier protein] + NADPH + H+ (R02767, EC 1.1.1.100). Catalysed by 3-oxoacyl-[acyl-carrier protein] reductase: BTO02_00400, BTO02_02825, BTO02_04960, BTO02_06485, fabG, BTO02_14565, BTO02_15895, BTO02_24805, BTO02_24810, BTO02_26170, BTO02_27890, BTO02_28000, BTO02_31875.
* (3R)-3-Hydroxyacyl-[acyl-carrier protein] <=> trans-2,3-Dehydroacyl-[acyl-carrier protein]. (3R)-3-Hydroxyacyl-[acyl-carrier protein] <=> trans-2,3-Dehydroacyl-[acyl-carrier protein] + H2O (R10208, EC 4.2.1.59). Catalysed by 3-hydroxyacyl-[acyl-carrier-protein] dehydratase: BTO02_09845.
* trans-2,3-Dehydroacyl-[acyl-carrier protein] <=> Acyl-[acyl-carrier protein]. Acyl-[acyl-carrier protein] + NAD+ <=> trans-2,3-Dehydroacyl-[acyl-carrier protein] + NADH + H+ (R01403, EC 1.3.1.9). Catalysed by enoyl-[acyl-carrier protein] reductase I: BTO02_09455, BTO02_29805.
* trans-2,3-Dehydroacyl-[acyl-carrier protein] <=> Acyl-[acyl-carrier protein]. Acyl-[acyl-carrier protein] + NADP+ <=> trans-2,3-Dehydroacyl-[acyl-carrier protein] + NADPH + H+ (R01404, EC 1.3.1.10). Catalysed by enoyl-[acyl-carrier protein] reductase I: BTO02_09455, BTO02_29805.
* Hexadecanoyl-[acp] + Malonyl-[acyl-carrier protein] => 3-Oxostearoyl-[acp]. Hexadecanoyl-[acp] + Malonyl-[acyl-carrier protein] <=> 3-Oxostearoyl-[acp] + Acyl-carrier protein + CO2 (R07762, EC 2.3.1.179, 2.3.1.41). Catalysed by 3-oxoacyl-[acyl-carrier-protein] synthase I: BTO02_15885, BTO02_15905; 3-oxoacyl-[acyl-carrier-protein] synthase II: BTO02_15245, BTO02_15890.
* 3-Oxostearoyl-[acp] <=> (3R)-3-Hydroxyoctadecanoyl-[acyl-carrier protein]. 3-Oxostearoyl-[acp] + NADPH + H+ <=> (3R)-3-Hydroxyoctadecanoyl-[acyl-carrier protein] + NADP+ (R07763, EC 1.1.1.100). Catalysed by 3-oxoacyl-[acyl-carrier protein] reductase: BTO02_00400, BTO02_02825, BTO02_04960, BTO02_06485, fabG, BTO02_14565, BTO02_15895, BTO02_24805, BTO02_24810, BTO02_26170, BTO02_27890, BTO02_28000, BTO02_31875.
* (3R)-3-Hydroxyoctadecanoyl-[acyl-carrier protein] <=> (2E)-Octadecenoyl-[acp]. (3R)-3-Hydroxyoctadecanoyl-[acyl-carrier protein] <=> (2E)-Octadecenoyl-[acp] + H2O (R07764, EC 2.3.1.-, 4.2.1.-). Catalysed by 3-hydroxyacyl-[acyl-carrier-protein] dehydratase: BTO02_09845.
* (2E)-Octadecenoyl-[acp] <=> Octadecanoyl-[acyl-carrier protein]. (2E)-Octadecenoyl-[acp] + NADH + H+ <=> Octadecanoyl-[acyl-carrier protein] + NAD+ (R07765, EC 1.3.1.9). Catalysed by enoyl-[acyl-carrier protein] reductase I: BTO02_09455, BTO02_29805.
* Long-chain fatty acid => Long-chain acyl-CoA. ATP + Long-chain fatty acid + CoA <=> AMP + Diphosphate + Long-chain acyl-CoA (R00390, EC 6.2.1.3). Catalysed by long-chain-fatty-acid---CoA ligase: BTO02_13220, BTO02_18380, BTO02_23375, BTO02_30340.

Modules complete in this genome:
* beta-Oxidation, acyl-CoA synthesis (M00086)
* Fatty acid biosynthesis, elongation (M00083)
